PpGpp biosynthesis in Francisella opportunistica

Class: Purine metabolism. Proteins placed by automatic annotation (unreviewed entries).

Sub-pathway: ppGpp from GDP
Step 1 of 1: guanosine-3',5'-bis(diphosphate) 3'-diphosphatase (EC 3.1.7.2). Genes: CGC43_03210 (A0A345JQQ7)
  guanosine 3',5'-bis(diphosphate) + H2O = GDP + diphosphate + H(+) [RHEA:14253]
